MapMan bin: Secondary metabolism > terpenoids > cycloartenol biosynthesis
Species: Davidia involucrata
Database: MapMan bin assignment (PLAZA 5.0)
Identifier: 9.1.5
Parent bin: Secondary metabolism > terpenoids
Child terms with annotated genes: Secondary metabolism > terpenoids > cycloartenol biosynthesis > squalene synthase (2); Secondary metabolism > terpenoids > cycloartenol biosynthesis > squalene epoxidase (10); Secondary metabolism > terpenoids > cycloartenol biosynthesis > cycloartenol synthase (2)

Secondary metabolism > terpenoids > cycloartenol biosynthesis > squalene synthase (2):
Dinv23468, Dinv42011

Secondary metabolism > terpenoids > cycloartenol biosynthesis > squalene epoxidase (10):
Dinv09504, Dinv23051, Dinv16051, Dinv26964, Dinv09503, Dinv16050, Dinv44925, Dinv39199, Dinv25480, Dinv09502

Secondary metabolism > terpenoids > cycloartenol biosynthesis > cycloartenol synthase (2):
Dinv26481 Dinv12616
